# Porphyrin metabolism - Seohaeicola sp. tig00000074
KEGG pathway seoh00860
Organism: Seohaeicola sp. tig00000074 (Prokaryotes > Bacteria > Alphaproteobacteria > Seohaeicola)
Projected from a reference pathway through KEGG orthologs, so not all of it need apply to this organism.
Only part of this genome's gene assignments is listed here.
Class: Metabolism > Metabolism of cofactors and vitamins

Porphyrins are a group of chemical compounds with the backbone ring structure consisting of four linked pyrrole units. Metal complexes of porphyrins, as well as those of corrinoids with the one-carbon shorter ring structure, play important biological roles. They include iron-containing heme, magnesium-containing chlorophyll, nickel-containing coenzyme F430 and cobalt-containing cobamide (such as vitamin B12 coenzyme) as shown in this map.

Heme biosynthesis, plants and bacteria, glutamate => heme (module M00121, partly present):
Step 1: L-Glutamate => L-Glutamyl-tRNA(Glu). tRNA(Glu) + L-Glutamate + ATP <=> L-Glutamyl-tRNA(Glu) + Diphosphate + AMP (R05578, EC 6.1.1.17). Catalysed by glutamyl-tRNA synthetase: gltX (ACMUJL_02435), gltX (ACMUJL_15315).
Step 2: L-Glutamyl-tRNA(Glu) => (S)-4-Amino-5-oxopentanoate. Reaction R04109.
Step 3: (S)-4-Amino-5-oxopentanoate => 5-Aminolevulinate. Reaction R02272.
Step 4: 5-Aminolevulinate => Porphobilinogen. 2 5-Aminolevulinate <=> Porphobilinogen + 2 H2O (R00036, EC 4.2.1.24). Catalysed by porphobilinogen synthase: hemB (ACMUJL_01595).
Step 5: Porphobilinogen => Hydroxymethylbilane. 4 Porphobilinogen + H2O <=> Hydroxymethylbilane + 4 Ammonia (R00084, EC 2.5.1.61). Catalysed by hydroxymethylbilane synthase: hemC (ACMUJL_09060).
Step 6: Hydroxymethylbilane => Uroporphyrinogen III. Reaction R03165.
Step 7: Uroporphyrinogen III => Coproporphyrinogen III. Uroporphyrinogen III <=> Coproporphyrinogen III + 4 CO2 (R03197, EC 4.1.1.37). Catalysed by uroporphyrinogen decarboxylase: hemE (ACMUJL_09065).
Step 8: Coproporphyrinogen III => Protoporphyrinogen IX. Coproporphyrinogen III + Oxygen <=> Protoporphyrinogen IX + 2 CO2 + 2 H2O (R03220, EC 1.3.3.3). Catalysed by coproporphyrinogen III oxidase: hemF (ACMUJL_09070). Alternatively: Coproporphyrinogen III + 2 S-Adenosyl-L-methionine <=> Protoporphyrinogen IX + 2 CO2 + 2 L-Methionine + 2 5'-Deoxyadenosine (R06895, EC 1.3.98.3). Catalysed by oxygen-independent coproporphyrinogen III oxidase: hemN (ACMUJL_09150).
Step 9: Protoporphyrinogen IX => Protoporphyrin. Protoporphyrinogen IX + 3 Acceptor <=> Protoporphyrin + 3 Reduced acceptor (R12605, EC 1.3.99.-). Catalysed by protoporphyrinogen IX oxidase: hemJ (ACMUJL_12175).
Step 10: Protoporphyrin => Heme. Protoporphyrin + Fe2+ <=> Heme + 2 H+ (R00310, EC 4.98.1.1). Catalysed by protoporphyrin/coproporphyrin ferrochelatase: hemH (ACMUJL_11990).

Cobalamin biosynthesis, cobyrinate a,c-diamide => cobalamin (module M00122, partly present):
Step 1: Cob(II)yrinate a,c diamide => Adenosyl cobyrinate a,c diamide. 2 ATP + 2 Cob(II)yrinate a,c diamide + [Reduced NADPH---hemoprotein reductase] <=> 2 Triphosphate + 2 Adenosyl cobyrinate a,c diamide + [Oxidized NADPH---hemoprotein reductase] (R12184, EC 2.5.1.17). Catalysed by cob(I)alamin adenosyltransferase: cobO (ACMUJL_11620).
Step 2: Adenosyl cobyrinate a,c diamide => Adenosyl cobyrinate hexaamide. Reaction R05225.
Step 3: Adenosyl cobyrinate hexaamide => Adenosyl cobinamide. ATP + Adenosyl cobyrinate hexaamide + (R)-1-Aminopropan-2-ol <=> ADP + Orthophosphate + Adenosyl cobinamide (R07302, EC 6.3.1.10). Catalysed by adenosylcobinamide-phosphate synthase: cbiB (ACMUJL_08050).
Step 4: Adenosyl cobinamide => Adenosyl cobinamide phosphate. Adenosyl cobinamide + ATP <=> Adenosyl cobinamide phosphate + ADP (R05221, EC 2.7.1.156). Catalysed by adenosylcobinamide kinase / adenosylcobinamide-phosphate guanylyltransferase: cobU (ACMUJL_06830). Alternatively: Adenosyl cobinamide + GTP <=> Adenosyl cobinamide phosphate + GDP (R06558, EC 2.7.1.156). Catalysed by adenosylcobinamide kinase / adenosylcobinamide-phosphate guanylyltransferase: cobU.
* Alternative to steps 3-4: Adenosyl cobyrinate hexaamide => Adenosyl cobinamide phosphate. Adenosyl cobyrinate hexaamide + D-1-Aminopropan-2-ol O-phosphate + ATP <=> Adenosyl cobinamide phosphate + ADP + Orthophosphate (R06529, EC 6.3.1.10). Catalysed by adenosylcobinamide-phosphate synthase: cbiB.
Step 5: Adenosyl cobinamide phosphate => Adenosine-GDP-cobinamide. Adenosyl cobinamide phosphate + GTP <=> Adenosine-GDP-cobinamide + Diphosphate (R05222, EC 2.7.7.62). Catalysed by adenosylcobinamide kinase / adenosylcobinamide-phosphate guanylyltransferase: cobU.
Step 6: New starting compound: Dimethylbenzimidazole => N1-(5-Phospho-alpha-D-ribosyl)-5,6-dimethylbenzimidazole. Nicotinate D-ribonucleotide + Dimethylbenzimidazole <=> Nicotinate + N1-(5-Phospho-alpha-D-ribosyl)-5,6-dimethylbenzimidazole + H+ (R04148, EC 2.4.2.21). Catalysed by nicotinate-nucleotide--dimethylbenzimidazole phosphoribosyltransferase: cobT (ACMUJL_18355).
Step 7: N1-(5-Phospho-alpha-D-ribosyl)-5,6-dimethylbenzimidazole => alpha-Ribazole. Reaction R04594.
Step 8: Adenosine-GDP-cobinamide + alpha-Ribazole => Cobamide coenzyme. Cobamide coenzyme + GMP <=> Adenosine-GDP-cobinamide + alpha-Ribazole (R05223, EC 2.7.8.26). Catalysed by adenosylcobinamide-GDP ribazoletransferase: cobS (ACMUJL_18350).

Further reactions:
* Uroporphyrinogen III => Precorrin 2. 2 S-Adenosyl-L-methionine + Uroporphyrinogen III <=> 2 S-Adenosyl-L-homocysteine + Precorrin 2 (R03194, EC 2.1.1.107). Catalysed by uroporphyrin-III C-methyltransferase: cobA (ACMUJL_02700).
* Hydrogenobyrinate a,c diamide => Cob(II)yrinate a,c diamide. Hydrogenobyrinate a,c diamide + Cobalt ion + ATP + H2O <=> Cob(II)yrinate a,c diamide + Orthophosphate + ADP + H+ (R05227, EC 6.6.1.2). Catalysed by cobaltochelatase CobS: cobS (ACMUJL_18740); cobaltochelatase CobT: cobT (ACMUJL_18735).
* Coproporphyrin III => Fe-coproporphyrin III. Fe-coproporphyrin III + 2 H+ <=> Coproporphyrin III + Fe2+ (R11329, EC 4.99.1.9). Catalysed by protoporphyrin/coproporphyrin ferrochelatase: hemH.
* Glycine => 5-Aminolevulinate. Succinyl-CoA + Glycine <=> 5-Aminolevulinate + CoA + CO2 (R00830, EC 2.3.1.37). Catalysed by 5-aminolevulinate synthase: hemA (ACMUJL_08640), hemA (ACMUJL_19595).
* Cob(I)yrinate a,c diamide => Adenosyl cobyrinate a,c diamide. Cob(I)yrinate a,c diamide + ATP <=> Adenosyl cobyrinate a,c diamide + Triphosphate (R05220, EC 2.5.1.17). Catalysed by cob(I)alamin adenosyltransferase: cobO.
* Uroporphyrinogen I => Coproporphyrinogen I. Uroporphyrinogen I <=> Coproporphyrinogen I + 4 CO2 (R04972, EC 4.1.1.37). Catalysed by uroporphyrinogen decarboxylase: hemE.
* Divinylprotochlorophyllide => Protochlorophyllide. Divinylprotochlorophyllide + 2 H+ <=> Protochlorophyllide (R06271). Catalysed by divinyl protochlorophyllide a 8-vinyl-reductase: bchJ (ACMUJL_06560), bchJ (ACMUJL_06570).
* 13(1)-Oxo-magnesium-protoporphyrin IX 13-monomethyl ester => Divinylprotochlorophyllide. 13(1)-Oxo-magnesium-protoporphyrin IX 13-monomethyl ester + S-Adenosyl-L-methionine <=> Divinylprotochlorophyllide + 5'-Deoxyadenosine + L-Methionine (R06270, EC 1.21.98.3). Catalysed by anaerobic magnesium-protoporphyrin IX monomethyl ester cyclase: bchE (ACMUJL_06565).
* 13(1)-Hydroxy-magnesium-protoporphyrin IX 13-monomethyl ester => 13(1)-Oxo-magnesium-protoporphyrin IX 13-monomethyl ester. 13(1)-Hydroxy-magnesium-protoporphyrin IX 13-monomethyl ester + S-Adenosyl-L-methionine <=> 13(1)-Oxo-magnesium-protoporphyrin IX 13-monomethyl ester + 5'-Deoxyadenosine + L-Methionine (R06269, EC 1.21.98.3). Catalysed by anaerobic magnesium-protoporphyrin IX monomethyl ester cyclase: bchE.
* Magnesium protoporphyrin monomethyl ester => 13(1)-Hydroxy-magnesium-protoporphyrin IX 13-monomethyl ester. Magnesium protoporphyrin monomethyl ester + S-Adenosyl-L-methionine + H2O <=> 13(1)-Hydroxy-magnesium-protoporphyrin IX 13-monomethyl ester + 5'-Deoxyadenosine + L-Methionine (R06268, EC 1.21.98.3). Catalysed by anaerobic magnesium-protoporphyrin IX monomethyl ester cyclase: bchE.
* Fe2+ => Fe3+. Oxygen + 4 Fe2+ + 4 H+ <=> 4 Fe3+ + 2 H2O (R00078, EC 1.16.3.1). Catalysed by bacterioferritin: bfr (ACMUJL_07340).
* Heme => Heme O. Heme + H2O + trans,trans-Farnesyl diphosphate <=> Heme O + Diphosphate (R07411, EC 2.5.1.141). Catalysed by heme o synthase: cyoE (ACMUJL_17510).
* Heme O => Heme A. Heme O + H2O + 2 Acceptor <=> Heme A + 2 Reduced acceptor (R07412, EC 1.17.99.9). Catalysed by heme a synthase: ctaA (ACMUJL_01625).
* Cob(I)alamin => Cobamide coenzyme. ATP + Cob(I)alamin <=> Triphosphate + Cobamide coenzyme (R01492, EC 2.5.1.17). Catalysed by cob(I)alamin adenosyltransferase: cobO.
* Cobinamide => Adenosyl cobinamide. ATP + Cobinamide <=> Triphosphate + Adenosyl cobinamide (R07268, EC 2.5.1.17). Catalysed by cob(I)alamin adenosyltransferase: cobO.
